# Amino sugar and nucleotide sugar metabolism - Heyndrickxia sporothermodurans
KEGG pathway hspo00520
Organism: Heyndrickxia sporothermodurans (Prokaryotes > Bacteria > Bacilli > Heyndrickxia)
Projected from a reference pathway through KEGG orthologs, so not all of it need apply to this organism.
Only part of this genome's gene assignments is listed here.
Class: Metabolism > Glycan biosynthesis and metabolism

## UDP-MurNAc biosynthesis, Fru-6P => UDP-MurNAc (module M00995, complete in this genome)
1) D-Fructose 6-phosphate => D-Glucosamine 6-phosphate. L-Glutamine + D-Fructose 6-phosphate <=> L-Glutamate + D-Glucosamine 6-phosphate (R00768, EC 2.6.1.16). Catalysed by glutamine---fructose-6-phosphate transaminase (isomerizing): glmS (JGZ69_08585), glmS (JGZ69_11180).
2) D-Glucosamine 6-phosphate <=> alpha-D-Glucosamine 1-phosphate. Reaction R02060.
3) alpha-D-Glucosamine 1-phosphate => N-Acetyl-alpha-D-glucosamine 1-phosphate. Acetyl-CoA + alpha-D-Glucosamine 1-phosphate <=> CoA + N-Acetyl-alpha-D-glucosamine 1-phosphate (R05332, EC 2.3.1.157). Catalysed by bifunctional UDP-N-acetylglucosamine pyrophosphorylase / glucosamine-1-phosphate N-acetyltransferase: glmU (JGZ69_07880).
4) N-Acetyl-alpha-D-glucosamine 1-phosphate => UDP-N-acetyl-alpha-D-glucosamine. UTP + N-Acetyl-alpha-D-glucosamine 1-phosphate <=> Diphosphate + UDP-N-acetyl-alpha-D-glucosamine (R00416, EC 2.7.7.23). Catalysed by bifunctional UDP-N-acetylglucosamine pyrophosphorylase / glucosamine-1-phosphate N-acetyltransferase: glmU.
5) UDP-N-acetyl-alpha-D-glucosamine => UDP-N-acetyl-3-(1-carboxyvinyl)-D-glucosamine. Reaction R00660.
6) UDP-N-acetyl-3-(1-carboxyvinyl)-D-glucosamine => UDP-N-acetylmuramate. UDP-N-acetylmuramate + NAD+ <=> UDP-N-acetyl-3-(1-carboxyvinyl)-D-glucosamine + NADH + H+ (R03191, EC 1.3.1.98). Catalysed by UDP-N-acetylmuramate dehydrogenase: murB (JGZ69_09695). Alternatively: UDP-N-acetylmuramate + NADP+ <=> UDP-N-acetyl-3-(1-carboxyvinyl)-D-glucosamine + NADPH + H+ (R03192, EC 1.3.1.98). Catalysed by UDP-N-acetylmuramate dehydrogenase: murB.

## UDP-Glc biosynthesis, Glc => UDP-Glc (module M00549, complete in this genome)
1) alpha-D-Glucose => alpha-D-Glucose 6-phosphate. ATP + alpha-D-Glucose <=> ADP + alpha-D-Glucose 6-phosphate (R01786, EC 2.7.1.2). Catalysed by glucokinase: JGZ69_01485.
2) alpha-D-Glucose 6-phosphate <=> D-Glucose 1-phosphate. Reaction R00959.
3) D-Glucose 1-phosphate <=> UDP-glucose. UTP + D-Glucose 1-phosphate <=> Diphosphate + UDP-glucose (R00289, EC 2.7.7.9). Catalysed by UTP--glucose-1-phosphate uridylyltransferase: galU (JGZ69_11925).

## Further reactions
  UDP-glucose <=> UDP-alpha-D-galactose (R00291, EC 5.1.3.2). Catalysed by UDP-glucose 4-epimerase: galE (JGZ69_11885).
  UDP-N-acetyl-alpha-D-glucosamine <=> UDP-N-acetyl-D-mannosamine (R00420, EC 5.1.3.14). Catalysed by UDP-N-acetylglucosamine 2-epimerase (non-hydrolysing): wecB (JGZ69_06195), wecB (JGZ69_12300).
  N-Acetyl-D-glucosamine => N-Acetyl-D-glucosamine 6-phosphate. Protein N(pi)-phospho-L-histidine + N-Acetyl-D-glucosamine <=> Protein histidine + N-Acetyl-D-glucosamine 6-phosphate (R05199, EC 2.7.1.193). Catalysed by sugar PTS system EIIA component: JGZ69_04420.
  N-Acetylmuramate => N-Acetylmuramic acid 6-phosphate. N-Acetylmuramate + Protein N(pi)-phospho-L-histidine <=> N-Acetylmuramic acid 6-phosphate + Protein histidine (R08559, EC 2.7.1.192). Catalysed by sugar PTS system EIIA component: JGZ69_04420.
  D-Glucose => alpha-D-Glucose 6-phosphate. Protein N(pi)-phospho-L-histidine + D-Glucose <=> Protein histidine + alpha-D-Glucose 6-phosphate (R02738, EC 2.7.1.199). Catalysed by sugar PTS system EIIA component: JGZ69_04420; glucose PTS system EIICBA or EIICB component: JGZ69_05320.

## Modules complete in this genome
  UDP-Glc biosynthesis, Glc => UDP-Glc (M00549)
  UDP-GlcNAc biosynthesis, prokaryotes, Fru-6P => UDP-GlcNAc (M00909)
  UDP-MurNAc biosynthesis, Fru-6P => UDP-MurNAc (M00995)
